A KEGG organism pathway
Organism: Paenibacillus nitricinens (Prokaryotes > Bacteria > Bacilli > Paenibacillus)
Genes are placed on KEGG's reference pathway by orthology. The organism may not use every step.
Only part of this genome's gene assignments is listed here.

## Reactions
Pyruvate => (S)-2-Acetolactate. (S)-2-Acetolactate + CO2 <=> 2 Pyruvate (R00226, EC 2.2.1.6). Catalysed by acetolactate synthase I/III small subunit: ilvN (ACN6KS_06650).
2-Oxobutanoate => (S)-2-Aceto-2-hydroxybutanoate. Pyruvate + 2-Oxobutanoate <=> (S)-2-Aceto-2-hydroxybutanoate + CO2 (R08648, EC 2.2.1.6). Catalysed by acetolactate synthase I/III small subunit: ilvN.
L-Threonine => 2-Oxobutanoate. L-Threonine <=> 2-Oxobutanoate + Ammonia (R00996, EC 4.3.1.19). Catalysed by threonine dehydratase: ilvA (ACN6KS_03470).
(R)-2-Methylmalate => 2-Methylmaleate. (R)-2-Methylmalate <=> 2-Methylmaleate + H2O (R03896, EC 4.2.1.35). Catalysed by 3-isopropylmalate/(R)-2-methylmalate dehydratase small subunit: leuD (ACN6KS_20145).
2-Methylmaleate => D-erythro-3-Methylmalate. 2-Methylmaleate + H2O <=> D-erythro-3-Methylmalate (R03898, EC 4.2.1.35). Catalysed by 3-isopropylmalate/(R)-2-methylmalate dehydratase small subunit: leuD.
D-erythro-3-Methylmalate => 2-Oxobutanoate. 2-Oxobutanoate + CO2 + NADH + H+ <=> D-erythro-3-Methylmalate + NAD+ (R00994, EC 1.1.1.85). Catalysed by 3-isopropylmalate dehydrogenase: leuB (ACN6KS_06755).
alpha-Isopropylmalate <=> 2-Isopropylmaleate. alpha-Isopropylmalate <=> 2-Isopropylmaleate + H2O (R03968, EC 4.2.1.33). Catalysed by 3-isopropylmalate/(R)-2-methylmalate dehydratase small subunit: leuD.
(2R,3S)-3-Isopropylmalate <=> 2-Isopropylmaleate. (2R,3S)-3-Isopropylmalate <=> 2-Isopropylmaleate + H2O (R04001, EC 4.2.1.33). Catalysed by 3-isopropylmalate/(R)-2-methylmalate dehydratase small subunit: leuD.
(2R,3S)-3-Isopropylmalate <=> (2S)-2-Isopropyl-3-oxosuccinate. (2R,3S)-3-Isopropylmalate + NAD+ <=> (2S)-2-Isopropyl-3-oxosuccinate + NADH + H+ (R04426, EC 1.1.1.85). Catalysed by 3-isopropylmalate dehydrogenase: leuB.

This pathway is Valine, leucine and isoleucine biosynthesis - Paenibacillus nitricinens.
KEGG pathway pnj00290
Class: Metabolism > Amino acid metabolism

## Modules complete in this genome
Isoleucine biosynthesis, threonine => 2-oxobutanoate => isoleucine (M00570)
